CDP-diacylglycerol biosynthesis in Zopfia rhizophila CBS 207.26

Class: Phospholipid metabolism. Proteins placed by automatic annotation (unreviewed entries).

Sub-pathway: CDP-diacylglycerol from sn-glycerol 3-phosphate
Step 3 of 3: phosphatidate cytidylyltransferase (EC 2.7.7.41). Genes: K469DRAFT_284485 (A0A6A6ESN0)
  a 1,2-diacyl-sn-glycero-3-phosphate + CTP + H(+) = a CDP-1,2-diacyl-sn-glycerol + diphosphate [RHEA:16229]

Not placed at a step:
Other members. Genes: K469DRAFT_728899 (A0A6A6ESR9)
